Organism: Nitrospina watsonii 347, genome GCF_946900835.1 (Other_Bacteria); 4 of 7 orthologous groups of one pathway present.

- Dcd, dCTP deaminase (COG0717; EC 3.5.4.13): QML71_RS00320 (WP_282009901.1, 190 aa), QML71_RS01825 (WP_282010191.1, 390 aa)
- Dut, dUTP pyrophosphatase (dUTPase) (COG0756; EC 3.6.1.23): QML71_RS10775 (WP_282011930.1, 140 aa)
- ThyX, Thymidylate synthase, FAD-dependent (COG1351; EC 2.1.1.148): QML71_RS11390 (WP_282012051.1, 554 aa)
- Tmk, Thymidylate kinase (COG0125; EC 2.7.4.9): QML71_RS08435 (WP_282011484.1, 206 aa)
Not found in this genome: NrdD (COG1328), Dut2 (COG4508), ThyA (COG0207)

Pathway or system: Thymidylate biosynthesis.
